Ethylbenzene degradation - Mycolicibacterium flavescens
KEGG pathway mflv00642
Organism: Mycolicibacterium flavescens (Prokaryotes > Bacteria > Actinomycetota > Mycolicibacterium)
Derived from the reference map by orthology, which does not show that the pathway is active here.
Class: Metabolism > Xenobiotics biodegradation and metabolism

Reactions:
* Benzoylacetyl-CoA => Acetyl-CoA + Benzoyl-CoA. Benzoylacetyl-CoA + CoA <=> Benzoyl-CoA + Acetyl-CoA (R05506, EC 2.3.1.16). Catalysed by acetyl-CoA acyltransferase: pcaF_2 (NCTC10271_01056), fadA_3 (NCTC10271_01150), fadA_4 (NCTC10271_01515), fadA_6 (NCTC10271_02950), thlA_1 (NCTC10271_01462), NCTC10271_03540.
* 2-Hydroxy-6-oxo-octa-2,4-dienoate => 2-Hydroxy-2,4-pentadienoate + Propanoate. 2-Hydroxy-6-oxo-octa-2,4-dienoate + H2O <=> 2-Hydroxy-2,4-pentadienoate + Propanoate (R05366, EC 3.7.1.-). Catalysed by 2-hydroxy-6-oxo-octa-2,4-dienoate hydrolase: ybfK_1 (NCTC10271_02355).
